A KEGG organism pathway
Organism: Haloterrigena alkaliphila (Prokaryotes > Archaea > Methanobacteriota > Haloterrigena)
Derived from the reference map by orthology, which does not show that the pathway is active here.

[Reaction sequence 1 (genes listed for only part of it)]
1. L-Aspartate => 4-Phospho-L-aspartate. ATP + L-Aspartate <=> ADP + 4-Phospho-L-aspartate (R00480, EC 2.7.2.4). Catalysed by aspartate kinase: J0X25_06660.
2. 4-Phospho-L-aspartate => L-Aspartate 4-semialdehyde. L-Aspartate 4-semialdehyde + Orthophosphate + NADP+ <=> 4-Phospho-L-aspartate + NADPH + H+ (R02291, EC 1.2.1.11). Catalysed by aspartate-semialdehyde dehydrogenase: asd (J0X25_16155).
3. L-Aspartate 4-semialdehyde => (2S,4S)-4-Hydroxy-2,3,4,5-tetrahydrodipicolinate. L-Aspartate 4-semialdehyde + Pyruvate <=> (2S,4S)-4-Hydroxy-2,3,4,5-tetrahydrodipicolinate + H2O (R10147, EC 4.3.3.7). Catalysed by 4-hydroxy-tetrahydrodipicolinate synthase: J0X25_03175, J0X25_03235, dapA (J0X25_11260).
4. (2S,4S)-4-Hydroxy-2,3,4,5-tetrahydrodipicolinate => 2,3,4,5-Tetrahydrodipicolinate. 2,3,4,5-Tetrahydrodipicolinate + NAD+ + H2O <=> (2S,4S)-4-Hydroxy-2,3,4,5-tetrahydrodipicolinate + NADH + H+ (R04198, EC 1.17.1.8). Catalysed by 4-hydroxy-tetrahydrodipicolinate reductase: dapB (J0X25_11265). Alternatively: 2,3,4,5-Tetrahydrodipicolinate + NADP+ + H2O <=> (2S,4S)-4-Hydroxy-2,3,4,5-tetrahydrodipicolinate + NADPH + H+ (R04199, EC 1.17.1.8). Catalysed by 4-hydroxy-tetrahydrodipicolinate reductase: dapB.
5. 2,3,4,5-Tetrahydrodipicolinate => N-Succinyl-2-L-amino-6-oxoheptanedioate. Succinyl-CoA + 2,3,4,5-Tetrahydrodipicolinate + H2O <=> CoA + N-Succinyl-2-L-amino-6-oxoheptanedioate (R04365, EC 2.3.1.117). Catalysed by 2,3,4,5-tetrahydropyridine-2,6-dicarboxylate N-succinyltransferase: J0X25_11270.
6. N-Succinyl-2-L-amino-6-oxoheptanedioate <=> N-Succinyl-LL-2,6-diaminoheptanedioate. Reaction R04475. No gene is listed for this step.
7. N-Succinyl-LL-2,6-diaminoheptanedioate => LL-2,6-Diaminoheptanedioate. N-Succinyl-LL-2,6-diaminoheptanedioate + H2O <=> Succinate + LL-2,6-Diaminoheptanedioate (R02734, EC 3.5.1.18). Catalysed by succinyl-diaminopimelate desuccinylase: J0X25_11295, J0X25_20020.
8. LL-2,6-Diaminoheptanedioate <=> meso-2,6-Diaminoheptanedioate (R02735, EC 5.1.1.7). Catalysed by diaminopimelate epimerase: dapF (J0X25_11290).
9. meso-2,6-Diaminoheptanedioate => L-Lysine. meso-2,6-Diaminoheptanedioate <=> L-Lysine + CO2 (R00451, EC 4.1.1.20). Catalysed by diaminopimelate decarboxylase: lysA (J0X25_11285).

[Reaction sequence 2 (genes listed for only part of it)]
1. L-2-Aminoadipate => LysW-gamma-L-alpha-aminoadipate. Reaction R09775. No gene is listed for this step.
2. LysW-gamma-L-alpha-aminoadipate => LysW-gamma-L-alpha-aminoadipyl 6-phosphate. LysW-gamma-L-alpha-aminoadipate + ATP <=> LysW-gamma-L-alpha-aminoadipyl 6-phosphate + ADP (R09776, EC 2.7.2.17). Catalysed by [amino group carrier protein]-L-2-aminoadipate/L-glutamate 6-kinase: J0X25_08125.
3. LysW-gamma-L-alpha-aminoadipyl 6-phosphate => LysW-gamma-L-alpha-aminoadipate 6-semialdehyde. LysW-gamma-L-alpha-aminoadipyl 6-phosphate + NADPH + H+ <=> LysW-gamma-L-alpha-aminoadipate 6-semialdehyde + NADP+ + Orthophosphate (R09777, EC 1.2.1.103). Catalysed by [amino group carrier protein]-6-phospho-L-2-aminoadipate/5-phospho-L-glutamate reductase: argC (J0X25_08130).
4. LysW-gamma-L-alpha-aminoadipate 6-semialdehyde => LysW-gamma-L-lysine. LysW-gamma-L-alpha-aminoadipate 6-semialdehyde + L-Glutamate <=> LysW-gamma-L-lysine + 2-Oxoglutarate (R09778, EC 2.6.1.118). Catalysed by [amino-group carrier protein]-gamma-(L-lysyl/L-ornithyl)-L-glutamate aminotransferase: J0X25_08120.
5. LysW-gamma-L-lysine => L-Lysine. LysW-gamma-L-lysine + H2O <=> L-Lysine + alpha-Aminoadipate carrier protein LysW (R09779, EC 3.5.1.130). Catalysed by [amino group carrier protein]-lysine/ornithine hydrolase: J0X25_08115.

[Further reactions]
* L-Homoserine <=> L-Aspartate 4-semialdehyde. L-Homoserine + NAD+ <=> L-Aspartate 4-semialdehyde + NADH + H+ (R01773, EC 1.1.1.3). Catalysed by homoserine dehydrogenase: J0X25_03055.
* L-Homoserine <=> L-Aspartate 4-semialdehyde. L-Homoserine + NADP+ <=> L-Aspartate 4-semialdehyde + NADPH + H+ (R01775, EC 1.1.1.3). Catalysed by homoserine dehydrogenase: J0X25_03055.

[Other genes on the map]
* lysW (J0X25_08140): lysine biosynthesis protein LysW [K05826]

Name of this pathway: Lysine biosynthesis - Haloterrigena alkaliphila
KEGG pathway hakz00300
Class: Metabolism > Amino acid metabolism
